RNA biosynthesis > transcriptional regulation > transcriptional repression > PPD-KIX repressor complex
Vaccinium macrocarpon, MapMan bin assignment (PLAZA 5.0)

Identifier: 15.5.51.7
Parent bin: RNA biosynthesis > transcriptional regulation > transcriptional repression
Child terms with annotated genes: RNA biosynthesis > transcriptional regulation > transcriptional repression > PPD-KIX repressor complex > component KIX (2)

RNA biosynthesis > transcriptional regulation > transcriptional repression > PPD-KIX repressor complex > component KIX (2):
vmacro05177 vmacro06143
